Streptomycin biosynthesis in Cupriavidus pinatubonensis (strain JMP134 / LMG 1197)
Subsystem of Path2Models BMID000000141901, a genome-scale metabolic model of Cupriavidus pinatubonensis (strain JMP134 / LMG 1197). It holds 8 reactions and 13 genes.
The model assigns no subsystems; reactions are grouped by the KEGG pathway of their KEGG reaction, so a group may be only a fragment of its pathway. Arrows are two-way because the pipeline did not curate directions.

1. ATP:D-glucose 6-phosphotransferase, EC 2.7.1.1, 2.7.1.2
   H(+) + beta-D-glucose 6-phosphate(2-) + ADP ⇌ ATP + D-glucopyranose  (intracellular)
   Genes: Reut_B5327
   KEGG R00299

2. dTDP-6-deoxy-L-talose:NADP+ 4-oxidoreductase, EC 1.1.1.133, 1.1.1.134
   H(+) + dTDP-4-dehydro-6-deoxy-L-mannose(2-) + NADPH ⇌ NADP(+) + dTDP-6-deoxy-beta-L-mannose  (intracellular)
   Genes: Reut_A0713 or MetaCyc_GIW3_717_MONOMER
   KEGG R02776, R02777

3. dTDP-4-dehydro-6-deoxy-D-glucose 3,5-epimerase, EC 5.1.3.13
   dTDP-4-dehydro-6-deoxy-L-mannose(2-) ⇌ dTDP-4-dehydro-6-deoxy-alpha-D-glucose  (intracellular)
   Genes: Reut_A0715 or MetaCyc_GIW3_719_MONOMER
   KEGG R06514

4. dTDPglucose 4,6-hydro-lyase, EC 4.2.1.46
   H2O + dTDP-4-dehydro-6-deoxy-alpha-D-glucose ⇌ dTDP-alpha-D-glucose  (intracellular)
   Genes: Reut_A0712 or Reut_B4391 or MetaCyc_GIW3_716_MONOMER
   KEGG R06513

5. dTTP:alpha-D-glucose-1-phosphate thymidylyltransferase, EC 2.7.7.24, 2.7.7.33
   H(+) + diphosphate(3-) + dTDP-alpha-D-glucose ⇌ H(+) + dTTP(3-) + alpha-D-glucose 1-phosphate(2-)  (intracellular)
   Genes: Reut_A0714 or MetaCyc_GIW3_718_MONOMER
   KEGG R02328

6. alpha-D-Glucose 1-phosphate 1,6-phosphomutase, EC 5.4.2.2, 5.4.2.5
   beta-D-glucose 6-phosphate(2-) ⇌ alpha-D-glucose 1-phosphate(2-)  (intracellular)
   Genes: Reut_A0745
   KEGG R08639

7. 1D-myo-inositol-3-phosphate lyase (isomerizing), EC 5.5.1.4
   beta-D-glucose 6-phosphate(2-) ⇌ 1D-myo-inositol 3-phosphate(2-)  (intracellular)
   KEGG R07324

8. 1D-myo-Inositol 3-phosphate phosphohydrolase, EC 3.1.3.25
   H2O + 1D-myo-inositol 3-phosphate(2-) ⇌ myo-inositol + phosphate  (intracellular)
   Genes: Reut_A1115 or MetaCyc_GIW3_1123_MONOMER
   KEGG R01187